Organism: Hyphomicrobium album. Proteins placed by automatic annotation (unreviewed entries).

Sub-pathway: protein N(6)-(lipoyl)lysine from octanoyl-[acyl-carrier-protein]
Step 1 of 2: lipoyl(octanoyl) transferase (EC 2.3.1.181). Genes: lipB (GIW81_01390, A0A6I3KH33)
  octanoyl-[ACP] + L-lysyl-[protein] = N(6)-octanoyl-L-lysyl-[protein] + holo-[ACP] + H(+) [RHEA:17665]
Step 2 of 2: lipoyl synthase (EC 2.8.1.8). Genes: lipA (GIW81_01655, A0A6I3KDU4)
  [[Fe-S] cluster scaffold protein carrying a second [4Fe-4S](2+) cluster] + N(6)-octanoyl-L-lysyl-[protein] + 2 oxidized [2Fe-2S]-[ferredoxin] + 2 S-adenosyl-L-methionine + 4 H(+) = [[Fe-S] cluster scaffold protein] + N(6)-[(R)-dihydrolipoyl]-L-lysyl-[protein] + 4 Fe(3+) + 2 hydrogen sulfide + 2 5'-deoxyadenosine + 2 L-methionine + 2 reduced [2Fe-2S]-[ferredoxin] [RHEA:16585]

Pathway: protein lipoylation via endogenous pathway (protein modification) in Hyphomicrobium album.
